L-methionine biosynthesis via de novo pathway in Streptomyces pratensis ATCC 33331

Class: Amino-acid biosynthesis. Proteins placed by automatic annotation (unreviewed entries).

Sub-pathway: L-homoserine from L-aspartate
Step 1 of 3: aspartate kinase (EC 2.7.2.4). Genes: Sfla_3381 (A0A8D4BC32)
  L-aspartate + ATP = 4-phospho-L-aspartate + ADP [RHEA:23776]
Step 2 of 3: aspartate-semialdehyde dehydrogenase (EC 1.2.1.11). Genes: asd (Sfla_4236, A0A8D3WIU7)
  L-aspartate 4-semialdehyde + phosphate + NADP(+) = 4-phospho-L-aspartate + NADPH + H(+) [RHEA:24284]
Step 3 of 3: homoserine dehydrogenase (EC 1.1.1.3). Genes: Sfla_1972 (A0A8D3WEF1)
  L-homoserine + NAD(+) = L-aspartate 4-semialdehyde + NADH + H(+) [RHEA:15757]
  L-homoserine + NADP(+) = L-aspartate 4-semialdehyde + NADPH + H(+) [RHEA:15761]

Sub-pathway: L-methionine from L-homocysteine (MetE route)
Step 1 of 1: 5-methyltetrahydropteroyltriglutamate--homocysteine S-methyltransferase (EC 2.1.1.14). Genes: metE (Sfla_0363, A0A8D4B9V1)
  5-methyltetrahydropteroyltri-L-glutamate + L-homocysteine = tetrahydropteroyltri-L-glutamate + L-methionine [RHEA:21196]

Sub-pathway: L-methionine from L-homocysteine (MetH route)
Step 1 of 1: methionine synthase (EC 2.1.1.13). Genes: Sfla_5179 (A0A8D3WQ72)
  (6S)-5-methyl-5,6,7,8-tetrahydrofolate + L-homocysteine = (6S)-5,6,7,8-tetrahydrofolate + L-methionine [RHEA:11172]

Sub-pathway: O-acetyl-L-homoserine from L-homoserine
Step 1 of 1: homoserine O-acetyltransferase (EC 2.3.1.31). Genes: metXA (Sfla_5940, A0A8D3WRR3)
  L-homoserine + acetyl-CoA = O-acetyl-L-homoserine + CoA [RHEA:13701]
